Pathway: Peptidoglycan biosynthesis - Haliangium ochraceum
KEGG pathway hoh00550
Organism: Haliangium ochraceum (Prokaryotes > Bacteria > Myxococcota > Haliangium)
Genes are placed on KEGG's reference pathway by orthology. The organism may not use every step.
Class: Metabolism > Glycan biosynthesis and metabolism

Peptidoglycan is a macromolecule made of long aminosugar strands cross-linked by short peptides. It forms the cell wall in bacteria surrounding the cytoplasmic membrane. The glycan strands are typically comprised of repeating N-acetylglucosamine (GlcNAc) and N-acetylmuramic acid (MurNAc) disaccharides. Each MurNAc is linked to a peptide of three to five amino acid residues. Disaccharide subunits are first assembled on the cytoplasmic side of the bacterial membrane on a polyisoprenoid anchor (lipid I and II). Polymerization of disaccharide subunits by transglycosylases and cross-linking of glycan strands by transpeptidases occur on the other side of the membrane. Bacterial cell wall biosynthesis inhibitors form a major class of antibiotics.

Reactions:
- UDP-N-acetyl-alpha-D-glucosamine => UDP-N-acetyl-3-(1-carboxyvinyl)-D-glucosamine. Phosphoenolpyruvate + UDP-N-acetyl-alpha-D-glucosamine <=> UDP-N-acetyl-3-(1-carboxyvinyl)-D-glucosamine + Orthophosphate (R00660, EC 2.5.1.7). Catalysed by UDP-N-acetylglucosamine 1-carboxyvinyltransferase: Hoch_5473.
- UDP-N-acetyl-3-(1-carboxyvinyl)-D-glucosamine => UDP-N-acetylmuramate. UDP-N-acetylmuramate + NAD+ <=> UDP-N-acetyl-3-(1-carboxyvinyl)-D-glucosamine + NADH + H+ (R03191, EC 1.3.1.98). Catalysed by UDP-N-acetylmuramate dehydrogenase: Hoch_0359.
- UDP-N-acetylmuramate => UDP-N-acetylmuramoyl-L-alanine. ATP + UDP-N-acetylmuramate + L-Alanine <=> ADP + Orthophosphate + UDP-N-acetylmuramoyl-L-alanine (R03193, EC 6.3.2.8). Catalysed by UDP-N-acetylmuramate--alanine ligase: Hoch_1995.
- UDP-N-acetylmuramoyl-L-alanine => UDP-N-acetylmuramoyl-L-alanyl-D-glutamate. ATP + UDP-N-acetylmuramoyl-L-alanine + D-Glutamate <=> ADP + Orthophosphate + UDP-N-acetylmuramoyl-L-alanyl-D-glutamate (R02783, EC 6.3.2.9). Catalysed by UDP-N-acetylmuramoylalanine--D-glutamate ligase: Hoch_1956.
- UDPMurNAc(oyl-L-Ala-D-gamma-Glu-L-Lys-D-Ala-D-Ala) + di-trans,poly-cis-Undecaprenyl phosphate => MurAc(oyl-L-Ala-D-gamma-Glu-L-Lys-D-Ala-D-Ala)-diphospho-undecaprenol. UDPMurNAc(oyl-L-Ala-D-gamma-Glu-L-Lys-D-Ala-D-Ala) + di-trans,poly-cis-Undecaprenyl phosphate <=> UMP + MurAc(oyl-L-Ala-D-gamma-Glu-L-Lys-D-Ala-D-Ala)-diphospho-undecaprenol (R05629, EC 2.7.8.13). Catalysed by phospho-N-acetylmuramoyl-pentapeptide-transferase: Hoch_1955.
- MurAc(oyl-L-Ala-D-gamma-Glu-L-Lys-D-Ala-D-Ala)-diphospho-undecaprenol => Undecaprenyl-diphospho-N-acetylmuramoyl-(N-acetylglucosamine)-L-alanyl-gamma-D-glutamyl-L-lysyl-D-alanyl-D-alanine. MurAc(oyl-L-Ala-D-gamma-Glu-L-Lys-D-Ala-D-Ala)-diphospho-undecaprenol + UDP-N-acetyl-alpha-D-glucosamine <=> Undecaprenyl-diphospho-N-acetylmuramoyl-(N-acetylglucosamine)-L-alanyl-gamma-D-glutamyl-L-lysyl-D-alanyl-D-alanine + UDP (R05662, EC 2.4.1.227). Catalysed by UDP-N-acetylglucosamine--N-acetylmuramyl-(pentapeptide) pyrophosphoryl-undecaprenol N-acetylglucosamine transferase: Hoch_5292.
- UDP-N-acetylmuramoyl-L-alanyl-D-glutamate => UDP-N-acetylmuramoyl-L-alanyl-gamma-D-glutamyl-meso-2,6-diaminopimelate. ATP + UDP-N-acetylmuramoyl-L-alanyl-D-glutamate + meso-2,6-Diaminoheptanedioate <=> ADP + Orthophosphate + UDP-N-acetylmuramoyl-L-alanyl-gamma-D-glutamyl-meso-2,6-diaminopimelate (R02788, EC 6.3.2.13). Catalysed by MurE/MurF fusion protein: Hoch_1954.
- UDP-N-acetylmuramoyl-L-alanyl-gamma-D-glutamyl-meso-2,6-diaminopimelate + D-Alanyl-D-alanine => UDP-N-acetylmuramoyl-L-alanyl-D-glutamyl-6-carboxy-L-lysyl-D-alanyl-D-alanine. ATP + UDP-N-acetylmuramoyl-L-alanyl-gamma-D-glutamyl-meso-2,6-diaminopimelate + D-Alanyl-D-alanine <=> ADP + Orthophosphate + UDP-N-acetylmuramoyl-L-alanyl-D-glutamyl-6-carboxy-L-lysyl-D-alanyl-D-alanine (R04617, EC 6.3.2.10). Catalysed by MurE/MurF fusion protein: Hoch_1954.
- UDP-N-acetylmuramoyl-L-alanyl-D-glutamyl-6-carboxy-L-lysyl-D-alanyl-D-alanine + di-trans,poly-cis-Undecaprenyl phosphate => Undecaprenyl-diphospho-N-acetylmuramoyl-L-alanyl-D-glutamyl-meso-2,6-diaminopimeloyl-D-alanyl-D-alanine. UDP-N-acetylmuramoyl-L-alanyl-D-glutamyl-6-carboxy-L-lysyl-D-alanyl-D-alanine + di-trans,poly-cis-Undecaprenyl phosphate <=> UMP + Undecaprenyl-diphospho-N-acetylmuramoyl-L-alanyl-D-glutamyl-meso-2,6-diaminopimeloyl-D-alanyl-D-alanine (R05630, EC 2.7.8.13). Catalysed by phospho-N-acetylmuramoyl-pentapeptide-transferase: Hoch_1955.
- Undecaprenyl-diphospho-N-acetylmuramoyl-L-alanyl-D-glutamyl-meso-2,6-diaminopimeloyl-D-alanyl-D-alanine => Undecaprenyl-diphospho-N-acetylmuramoyl-(N-acetylglucosamine)-L-alanyl-D-glutamyl-meso-2,6-diaminopimeloyl-D-alanyl-D-alanine. Undecaprenyl-diphospho-N-acetylmuramoyl-L-alanyl-D-glutamyl-meso-2,6-diaminopimeloyl-D-alanyl-D-alanine + UDP-N-acetyl-alpha-D-glucosamine <=> Undecaprenyl-diphospho-N-acetylmuramoyl-(N-acetylglucosamine)-L-alanyl-D-glutamyl-meso-2,6-diaminopimeloyl-D-alanyl-D-alanine + UDP (R05032, EC 2.4.1.227). Catalysed by UDP-N-acetylglucosamine--N-acetylmuramyl-(pentapeptide) pyrophosphoryl-undecaprenol N-acetylglucosamine transferase: Hoch_5292.
- UDP-N-acetyl-3-(1-carboxyvinyl)-D-glucosamine => UDP-N-acetylmuramate. UDP-N-acetylmuramate + NADP+ <=> UDP-N-acetyl-3-(1-carboxyvinyl)-D-glucosamine + NADPH + H+ (R03192, EC 1.3.1.98). Catalysed by UDP-N-acetylmuramate dehydrogenase: Hoch_0359.
- D-Alanine <=> D-Alanyl-D-alanine. ATP + 2 D-Alanine <=> ADP + Orthophosphate + D-Alanyl-D-alanine (R01150, EC 6.3.2.4). Catalysed by D-alanine-D-alanine ligase: Hoch_0360, Hoch_4160.
- trans,trans-Farnesyl diphosphate => di-trans,poly-cis-Undecaprenyl diphosphate. trans,trans-Farnesyl diphosphate + 8 Isopentenyl diphosphate <=> di-trans,poly-cis-Undecaprenyl diphosphate + 8 Diphosphate (R06447, EC 2.5.1.31). Catalysed by undecaprenyl diphosphate synthase: Hoch_0486.
- di-trans,poly-cis-Undecaprenyl diphosphate => di-trans,poly-cis-Undecaprenyl phosphate. di-trans,poly-cis-Undecaprenyl diphosphate + H2O <=> di-trans,poly-cis-Undecaprenyl phosphate + Orthophosphate (R05627, EC 3.6.1.27). Catalysed by undecaprenyl-diphosphatase: Hoch_3596.

Other genes on the map:
- Hoch_0293: Peptidoglycan glycosyltransferase [K05366; EC 2.4.99.28, 3.4.16.4]
- Hoch_3394: penicillin-binding protein, 1A family [K05366; EC 2.4.99.28, 3.4.16.4]
- Hoch_4435: penicillin-binding protein, 1A family [K05366; EC 2.4.99.28, 3.4.16.4]
- Hoch_4619: glycosyl transferase family 51 [K05366; EC 2.4.99.28, 3.4.16.4]
- Hoch_5669: glycosyl transferase family 51 [K05366; EC 2.4.99.28, 3.4.16.4]
- Hoch_2139: Peptidoglycan glycosyltransferase [K05367; EC 2.4.99.28]
- Hoch_1957: cell division protein FtsW [K03588; EC 2.4.99.28]
- Hoch_5928: rod shape-determining protein RodA [K05837; EC 2.4.99.28]
- Hoch_5929: penicillin-binding protein 2 [K05515; EC 3.4.16.4]
- Hoch_1952: Peptidoglycan glycosyltransferase [K03587; EC 3.4.16.4]
- Hoch_5026: penicillin-binding protein transpeptidase [K03587; EC 3.4.16.4]
- Hoch_2368: penicillin-binding protein transpeptidase [K05364]
- Hoch_2202: D-alanyl-D-alaninecarboxypeptidase/D-alanyl-D-al anine-endopeptidase [K07259; EC 3.4.16.4, 3.4.21.-]
- Hoch_3907: peptidase S13 D-Ala-D-Ala carboxypeptidase C [K07259; EC 3.4.16.4, 3.4.21.-]
